Organism: Actinomadura citrea. Proteins placed by automatic annotation (unreviewed entries).

Sub-pathway: carbamoyl phosphate from L-arginine
Step 1 of 2: arginine deiminase (EC 3.5.3.6). Genes: arcA (BJ999_000285, A0A7Y9G502)
  L-arginine + H2O = L-citrulline + NH4(+) [RHEA:19597]

Pathway: L-arginine degradation via ADI pathway (amino-acid degradation) in Actinomadura citrea.
